IMP biosynthesis via de novo pathway in Halorientalis pallida

Class: Purine metabolism. Proteins placed by automatic annotation (unreviewed entries).

Sub-pathway: 5-amino-1-(5-phospho-D-ribosyl)imidazole from N(2)-formyl-N(1)-(5-phospho-D-ribosyl)glycinamide
Step 1 of 2: phosphoribosylformylglycinamidine synthase (EC 6.3.5.3). Genes: purL (EAF64_11585, A0A498KWC5), purS (EAF64_05055, A0A498L3T9)
  N(2)-formyl-N(1)-(5-phospho-beta-D-ribosyl)glycinamide + L-glutamine + ATP + H2O = 2-formamido-N(1)-(5-O-phospho-beta-D-ribosyl)acetamidine + L-glutamate + ADP + phosphate + H(+) [RHEA:17129]
Step 1 of 2: phosphoribosylformylglycinamidine synthase (EC 6.3.5.3); glutaminase (EC 3.5.1.2). Genes: purQ (EAF64_05060, A0A498L6T4)
  N(2)-formyl-N(1)-(5-phospho-beta-D-ribosyl)glycinamide + L-glutamine + ATP + H2O = 2-formamido-N(1)-(5-O-phospho-beta-D-ribosyl)acetamidine + L-glutamate + ADP + phosphate + H(+) [RHEA:17129]
  L-glutamine + H2O = L-glutamate + NH4(+) [RHEA:15889]
Step 2 of 2: phosphoribosylformylglycinamidine cyclo-ligase (EC 6.3.3.1). Genes: purM (EAF64_09305, A0A498KW47)
  2-formamido-N(1)-(5-O-phospho-beta-D-ribosyl)acetamidine + ATP = 5-amino-1-(5-phospho-beta-D-ribosyl)imidazole + ADP + phosphate + H(+) [RHEA:23032]

Sub-pathway: 5-amino-1-(5-phospho-D-ribosyl)imidazole-4-carboxylate from 5-amino-1-(5-phospho-D-ribosyl)imidazole (N5-CAIR route)
Step 1 of 2: 5-(carboxyamino)imidazole ribonucleotide synthase (EC 6.3.4.18). Genes: purK (EAF64_11395, A0A498L1A7)
  5-amino-1-(5-phospho-beta-D-ribosyl)imidazole + hydrogencarbonate + ATP = 5-carboxyamino-1-(5-phospho-D-ribosyl)imidazole + ADP + phosphate + 2 H(+) [RHEA:19317]
Step 2 of 2: 5-(carboxyamino)imidazole ribonucleotide mutase (EC 5.4.99.18). Genes: purE (EAF64_11400, A0A498L3S4)
  5-carboxyamino-1-(5-phospho-D-ribosyl)imidazole + H(+) = 5-amino-1-(5-phospho-D-ribosyl)imidazole-4-carboxylate [RHEA:13193]

Sub-pathway: 5-amino-1-(5-phospho-D-ribosyl)imidazole-4-carboxamide from 5-amino-1-(5-phospho-D-ribosyl)imidazole-4-carboxylate
Step 2 of 2: adenylosuccinate lyase (EC 4.3.2.2). Genes: EAF64_12220 (A0A498KV54)
  (2S)-2-[5-amino-1-(5-phospho-beta-D-ribosyl)imidazole-4-carboxamido]succinate = 5-amino-1-(5-phospho-beta-D-ribosyl)imidazole-4-carboxamide + fumarate [RHEA:23920]
  N(6)-(1,2-dicarboxyethyl)-AMP = fumarate + AMP [RHEA:16853]

Sub-pathway: IMP from 5-formamido-1-(5-phospho-D-ribosyl)imidazole-4-carboxamide
Step 1 of 1: IMP cyclohydrolase (EC 3.5.4.10). Genes: purO (EAF64_07575, A0A498L0P4)
  IMP + H2O = 5-formamido-1-(5-phospho-D-ribosyl)imidazole-4-carboxamide [RHEA:18445]

Sub-pathway: N(1)-(5-phospho-D-ribosyl)glycinamide from 5-phospho-alpha-D-ribose 1-diphosphate
Step 1 of 2: amidophosphoribosyltransferase (EC 2.4.2.14). Genes: purF (EAF64_00035, A0A498KYD7)
  5-phospho-beta-D-ribosylamine + L-glutamate + diphosphate = 5-phospho-alpha-D-ribose 1-diphosphate + L-glutamine + H2O [RHEA:14905]
Step 2 of 2: phosphoribosylamine--glycine ligase (EC 6.3.4.13). Genes: purD (EAF64_01110, A0A498L1U8)
  5-phospho-beta-D-ribosylamine + glycine + ATP = N(1)-(5-phospho-beta-D-ribosyl)glycinamide + ADP + phosphate + H(+) [RHEA:17453]

Not placed at a step:
Other members. Genes: EAF64_05020 (A0A498L891)
